Teichoic acid biosynthesis - Berkelbacteria bacterium GW2011_GWE1_39_12
KEGG pathway bbgw00552
Organism: Berkelbacteria bacterium GW2011_GWE1_39_12 (Prokaryotes > Bacteria > Bacteria incertae sedis > Bacteria candidate phyla)
Derived from the reference map by orthology, which does not show that the pathway is active here.
Class: Metabolism > Glycan biosynthesis and metabolism

Teichoic acids (TAs) are a class of cell surface glycopolymers found in the cell wall of Gram-positive bacteria. They are anionic polymers consisting of glycerol phosphate (GroP) or ribitol phosphate (RboP) repeat units linked by phosphodiester bonds. There are two types of teichoic acids: wall teichoic acid (WTA), which is attached to peptidoglycan by a disaccharide linkage unit, and lipoteichoic acid (LTA), which is attached to the plasma membrane by the Glc-DAG anchor. The repat units of both WTA and LTA may further be modified by glycosyl residues and/or D-alanine esters, generating structural variations.

Reactions
UDP-N-acetyl-D-glucosamine + di-trans,poly-cis-Undecaprenyl phosphate => N-Acetyl-alpha-D-glucosaminyl-diphospho-ditrans,octacis-undecaprenol. UDP-N-acetyl-D-glucosamine + di-trans,poly-cis-Undecaprenyl phosphate <=> N-Acetyl-alpha-D-glucosaminyl-diphospho-ditrans,octacis-undecaprenol + UMP (R12859, EC 2.7.8.33). Catalysed by UDP-GlcNAc:undecaprenyl-phosphate/decaprenyl-phosphate GlcNAc-1-phosphate transferase: UT28_C0001G0305.
N-Acetyl-alpha-D-glucosaminyl-diphospho-ditrans,octacis-undecaprenol + UDP-N-acetyl-D-mannosamine => N-Acetyl-beta-D-mannosaminyl-(1->4)-N-acetyl-alpha-D-glucosaminyl-diphospho-ditrans,octacis-undecaprenol. UDP-N-acetyl-D-mannosamine + N-Acetyl-alpha-D-glucosaminyl-diphospho-ditrans,octacis-undecaprenol <=> N-Acetyl-beta-D-mannosaminyl-(1->4)-N-acetyl-alpha-D-glucosaminyl-diphospho-ditrans,octacis-undecaprenol + UDP (R06129, EC 2.4.1.187). Catalysed by N-acetylglucosaminyldiphosphoundecaprenol N-acetyl-beta-D-mannosaminyltransferase: UT28_C0001G1002.
UDP-D-glucose + 1,2-Diacyl-sn-glycerol => alpha-Glc-DAG. UDP-D-glucose + 1,2-Diacyl-sn-glycerol <=> UDP + alpha-Glc-DAG (R12902, EC 2.4.1.337). Catalysed by 1,2-diacylglycerol 3-alpha-glucosyltransferase: mgtA (UT28_C0001G0809).

Other genes on the map
UT28_C0001G0713: putative LytR family transcriptional protein [K01005; EC 2.7.8.-]
